Pathway: Folate biosynthesis - Candidatus Atelocyanobacterium thalassa
KEGG pathway cyu00790
Organism: Candidatus Atelocyanobacterium thalassa (Prokaryotes > Bacteria > Cyanobacteriota > Atelocyanobacterium)
Projected from a reference pathway through KEGG orthologs, so not all of it need apply to this organism.
Class: Metabolism > Metabolism of cofactors and vitamins

## PreQ1 biosynthesis, GTP => 7-Aminomethyl-7-deazaguanine (module M00988, complete in this genome)
1) GTP => Formamidopyrimidine nucleoside triphosphate. GTP + H2O <=> Formamidopyrimidine nucleoside triphosphate (R00428, EC 3.5.4.16). Catalysed by GTP cyclohydrolase IA: UCYN_06570.
2) Formamidopyrimidine nucleoside triphosphate => 2,5-Diaminopyrimidine nucleoside triphosphate. Formamidopyrimidine nucleoside triphosphate + H2O <=> 2,5-Diaminopyrimidine nucleoside triphosphate + Formate (R05046, EC 3.5.4.16). Catalysed by GTP cyclohydrolase IA: UCYN_06570.
3) 2,5-Diaminopyrimidine nucleoside triphosphate <=> 2,5-Diamino-6-(5'-triphosphoryl-3',4'-trihydroxy-2'-oxopentyl)-amino-4-oxopyrimidine (R05048, EC 3.5.4.16). Catalysed by GTP cyclohydrolase IA: UCYN_06570.
4) 2,5-Diamino-6-(5'-triphosphoryl-3',4'-trihydroxy-2'-oxopentyl)-amino-4-oxopyrimidine => 7,8-Dihydroneopterin 3'-triphosphate. 7,8-Dihydroneopterin 3'-triphosphate + H2O <=> 2,5-Diamino-6-(5'-triphosphoryl-3',4'-trihydroxy-2'-oxopentyl)-amino-4-oxopyrimidine (R04639, EC 3.5.4.16). Catalysed by GTP cyclohydrolase IA: UCYN_06570.
5) 7,8-Dihydroneopterin 3'-triphosphate => 6-Carboxy-5,6,7,8-tetrahydropterin. 7,8-Dihydroneopterin 3'-triphosphate + H2O <=> 6-Carboxy-5,6,7,8-tetrahydropterin + Acetaldehyde + Triphosphate (R09959, EC 4.1.2.50). Catalysed by 6-pyruvoyltetrahydropterin/6-carboxytetrahydropterin synthase: UCYN_09660, UCYN_09710.
6) 6-Carboxy-5,6,7,8-tetrahydropterin => 7-Carboxy-7-carbaguanine. 6-Carboxy-5,6,7,8-tetrahydropterin <=> 7-Carboxy-7-carbaguanine + Ammonia (R10002, EC 4.3.99.3). Catalysed by 7-carboxy-7-deazaguanine synthase: UCYN_06460.
7) 7-Carboxy-7-carbaguanine => 7-Cyano-7-carbaguanine. 2 ATP + Ammonia + 7-Carboxy-7-carbaguanine <=> 2 AMP + 2 Diphosphate + 7-Cyano-7-carbaguanine (R09978, EC 6.3.4.20). Catalysed by 7-cyano-7-deazaguanine synthase: UCYN_11530.
8) 7-Cyano-7-carbaguanine => 7-Aminomethyl-7-carbaguanine. 7-Aminomethyl-7-carbaguanine + 2 NADP+ <=> 7-Cyano-7-carbaguanine + 2 NADPH + 2 H+ (R07605, EC 1.7.1.13). Catalysed by 7-cyano-7-deazaguanine reductase: UCYN_05630.

## Tetrahydrofolate biosynthesis, GTP => THF (module M00126, partly present)
1) GTP => Formamidopyrimidine nucleoside triphosphate. Reaction R00428 (UCYN_06570), as in step 1 of module M00988.
2) Formamidopyrimidine nucleoside triphosphate => 2,5-Diaminopyrimidine nucleoside triphosphate. Reaction R05046 (UCYN_06570), as in step 2 of module M00988.
3) 2,5-Diaminopyrimidine nucleoside triphosphate => 2,5-Diamino-6-(5'-triphosphoryl-3',4'-trihydroxy-2'-oxopentyl)-amino-4-oxopyrimidine. Reaction R05048 (UCYN_06570), as in step 3 of module M00988.
4) 2,5-Diamino-6-(5'-triphosphoryl-3',4'-trihydroxy-2'-oxopentyl)-amino-4-oxopyrimidine => 7,8-Dihydroneopterin 3'-triphosphate. Reaction R04639 (UCYN_06570), as in step 4 of module M00988.
5) 7,8-Dihydroneopterin 3'-triphosphate => Dihydroneopterin phosphate. Reaction R04638. No gene is listed for this step.
6) Dihydroneopterin phosphate => 7,8-Dihydroneopterin. Reaction R04621. No gene is listed for this step.
7) 7,8-Dihydroneopterin => 6-(Hydroxymethyl)-7,8-dihydropterin. 7,8-Dihydroneopterin <=> Glycolaldehyde + 6-(Hydroxymethyl)-7,8-dihydropterin (R03504, EC 4.1.2.25). Catalysed by 7,8-dihydroneopterin aldolase/epimerase/oxygenase: UCYN_03390.
8) 6-(Hydroxymethyl)-7,8-dihydropterin => 6-Hydroxymethyl-7,8-dihydropterin diphosphate. ATP + 6-(Hydroxymethyl)-7,8-dihydropterin <=> AMP + 6-Hydroxymethyl-7,8-dihydropterin diphosphate (R03503, EC 2.7.6.3). Catalysed by 2-amino-4-hydroxy-6-hydroxymethyldihydropteridine diphosphokinase: UCYN_09240.
9) From the product of step 7: 6-(Hydroxymethyl)-7,8-dihydropterin => Dihydropteroate. 6-(Hydroxymethyl)-7,8-dihydropterin + 4-Aminobenzoate <=> Dihydropteroate + H2O (R03066, EC 2.5.1.15). Catalysed by dihydropteroate synthase: UCYN_05390.
10) From the product of step 8: 6-Hydroxymethyl-7,8-dihydropterin diphosphate => Dihydropteroate. 6-Hydroxymethyl-7,8-dihydropterin diphosphate + 4-Aminobenzoate <=> Diphosphate + Dihydropteroate (R03067, EC 2.5.1.15). Catalysed by dihydropteroate synthase: UCYN_05390.
11) Dihydropteroate => Dihydrofolate. ATP + Dihydropteroate + L-Glutamate <=> ADP + Orthophosphate + Dihydrofolate (R02237, EC 6.3.2.12, 6.3.2.17). Catalysed by dihydrofolate synthase / folylpolyglutamate synthase: UCYN_02410.
12) Dihydrofolate <=> Tetrahydrofolate. Reaction R00936 or R00939. No gene is listed for this step.

## Further reactions
* GTP => 2,5-Diamino-6-(5-phospho-D-ribosylamino)pyrimidin-4(3H)-one. GTP + 4 H2O <=> Formate + 2,5-Diamino-6-(5-phospho-D-ribosylamino)pyrimidin-4(3H)-one + 2 Orthophosphate (R00425, EC 3.5.4.25). Catalysed by 3,4-dihydroxy 2-butanone 4-phosphate synthase / GTP cyclohydrolase II: UCYN_01560.
* 7,8-Dihydroneopterin 3'-triphosphate => 6-Pyruvoyltetrahydropterin. 7,8-Dihydroneopterin 3'-triphosphate <=> 6-Pyruvoyltetrahydropterin + Triphosphate (R04286, EC 4.2.3.12). Catalysed by 6-pyruvoyltetrahydropterin/6-carboxytetrahydropterin synthase: UCYN_09660, UCYN_09710.
* 7,8-Dihydroneopterin => 7,8-Dihydroxanthopterin. 7,8-Dihydroneopterin + Oxygen <=> 7,8-Dihydroxanthopterin + Formate + Glycolaldehyde (R11037, EC 1.13.11.81). Catalysed by 7,8-dihydroneopterin aldolase/epimerase/oxygenase: UCYN_03390.
* 7,8-Dihydroneopterin <=> 7,8-Dihydromonapterin (R11073, EC 5.1.99.8). Catalysed by 7,8-dihydroneopterin aldolase/epimerase/oxygenase: UCYN_03390.
* Tetrahydrofolate <=> THF-L-glutamate. ATP + Tetrahydrofolate + L-Glutamate <=> ADP + Orthophosphate + THF-L-glutamate (R00942, EC 6.3.2.17). Catalysed by dihydrofolate synthase / folylpolyglutamate synthase: UCYN_02410.
* THF-polyglutamate <=> THF-polyglutamate. ATP + THF-polyglutamate(n) + L-Glutamate <=> ADP + Orthophosphate + THF-polyglutamate(n+1) (R04241, EC 6.3.2.17). Catalysed by dihydrofolate synthase / folylpolyglutamate synthase: UCYN_02410.

## Modules complete in this genome
* PreQ1 biosynthesis, GTP => 7-Aminomethyl-7-deazaguanine (M00988)
